# Arginine and proline metabolism - Flavobacterium pallidum
KEGG pathway fpal00330
Organism: Flavobacterium pallidum (Prokaryotes > Bacteria > Bacteroidota > Flavobacterium)
Derived from the reference map by orthology, which does not show that the pathway is active here.
Class: Metabolism > Amino acid metabolism

Proline metabolism (module M00972, complete in this genome):
(1) L-Ornithine <=> L-Glutamate 5-semialdehyde. L-Ornithine + 2-Oxoglutarate <=> L-Glutamate 5-semialdehyde + L-Glutamate (R00667, EC 2.6.1.13). Catalysed by ornithine--oxo-acid transaminase: rocD (HYN49_12090).
(2) L-Glutamate 5-semialdehyde <=> (S)-1-Pyrroline-5-carboxylate. L-Glutamate 5-semialdehyde <=> (S)-1-Pyrroline-5-carboxylate + H2O (R03314). Non-enzymatic.
(3) (S)-1-Pyrroline-5-carboxylate <=> L-Proline. L-Proline + NAD+ <=> (S)-1-Pyrroline-5-carboxylate + NADH + H+ (R01248, EC 1.5.1.2). Catalysed by pyrroline-5-carboxylate reductase: proC (HYN49_05005). Alternatively: L-Proline + NADP+ <=> (S)-1-Pyrroline-5-carboxylate + NADPH + H+ (R01251, EC 1.5.1.2). Catalysed by pyrroline-5-carboxylate reductase: proC.
(4) L-Proline => (S)-1-Pyrroline-5-carboxylate. L-Proline + Quinone <=> (S)-1-Pyrroline-5-carboxylate + Hydroquinone (R01253, EC 1.5.5.2). Catalysed by proline dehydrogenase: HYN49_10130.

Polyamine biosynthesis, arginine => agmatine => putrescine => spermidine (module M00133, partly present):
(1) L-Arginine => Agmatine. L-Arginine <=> Agmatine + CO2 (R00566, EC 4.1.1.19). Catalysed by arginine decarboxylase: HYN49_13855.
(2) Agmatine => Putrescine. Reaction R01157. No gene is listed for this step.
(3) New starting compound: S-Adenosyl-L-methionine => S-Adenosylmethioninamine. Reaction R00178. No gene is listed for this step.
(4) S-Adenosylmethioninamine + Putrescine => Spermidine. S-Adenosylmethioninamine + Putrescine <=> 5'-Methylthioadenosine + Spermidine (R01920, EC 2.5.1.16). Catalysed by spermidine synthase: HYN49_13910.

Further reactions:
* N4-Acetylaminobutanal => 4-Acetamidobutanoate. N4-Acetylaminobutanal + NAD+ + H2O <=> 4-Acetamidobutanoate + NADH + H+ (R05050, EC 1.2.1.3). Catalysed by aldehyde dehydrogenase (NAD+): HYN49_10760.
* L-Glutamate 5-semialdehyde => L-Glutamate. L-Glutamate 5-semialdehyde + NADP+ + H2O <=> L-Glutamate + NADPH + H+ (R13148, EC 1.2.1.88). Catalysed by 1-pyrroline-5-carboxylate dehydrogenase: pruA (HYN49_01620).
* L-Arginine => L-Ornithine. L-Arginine + H2O <=> L-Ornithine + Urea (R00551, EC 3.5.3.1). Catalysed by arginase: HYN49_00445.
* Agmatine => N-Carbamoylputrescine. Agmatine + H2O <=> N-Carbamoylputrescine + Ammonia (R01416, EC 3.5.3.12). Catalysed by agmatine deiminase: HYN49_08765.
* N-Carbamoylputrescine => Putrescine. N-Carbamoylputrescine + H2O <=> Putrescine + CO2 + Ammonia (R01152, EC 3.5.1.53). Catalysed by N-carbamoylputrescine amidase: HYN49_08775.
* 4-Aminobutyraldehyde => 4-Aminobutanoate. 4-Aminobutyraldehyde + NADP+ + H2O <=> 4-Aminobutanoate + NADPH + H+ (R01986, EC 1.2.1.3). Catalysed by aldehyde dehydrogenase (NAD+): HYN49_10760.
* 4-Aminobutyraldehyde => 4-Aminobutanoate. 4-Aminobutyraldehyde + NAD+ + H2O <=> 4-Aminobutanoate + NADH + H+ (R02549, EC 1.2.1.3). Catalysed by aldehyde dehydrogenase (NAD+): HYN49_10760.
* Putrescine => N-Acetylputrescine. Acetyl-CoA + Putrescine <=> CoA + N-Acetylputrescine (R01154, EC 2.3.1.57). Catalysed by diamine N-acetyltransferase: HYN49_00045.
* L-Glutamate 5-semialdehyde => L-Glutamate. L-Glutamate 5-semialdehyde + NAD+ + H2O <=> L-Glutamate + NADH + H+ (R00245, EC 1.2.1.88). Catalysed by 1-pyrroline-5-carboxylate dehydrogenase: pruA.
* (S)-1-Pyrroline-5-carboxylate => L-Glutamate. (S)-1-Pyrroline-5-carboxylate + NAD+ + 2 H2O <=> L-Glutamate + NADH + H+ (R00707, EC 1.2.1.88). Catalysed by 1-pyrroline-5-carboxylate dehydrogenase: pruA.
* L-1-Pyrroline-3-hydroxy-5-carboxylate => Hydroxyproline. Hydroxyproline + NAD+ <=> L-1-Pyrroline-3-hydroxy-5-carboxylate + NADH + H+ (R03291, EC 1.5.1.2). Catalysed by pyrroline-5-carboxylate reductase: proC.
* L-1-Pyrroline-3-hydroxy-5-carboxylate => Hydroxyproline. Hydroxyproline + NADP+ <=> L-1-Pyrroline-3-hydroxy-5-carboxylate + NADPH + H+ (R03293, EC 1.5.1.2). Catalysed by pyrroline-5-carboxylate reductase: proC.
* L-4-Hydroxyglutamate semialdehyde => L-erythro-4-Hydroxyglutamate. L-erythro-4-Hydroxyglutamate + NADH + H+ <=> L-4-Hydroxyglutamate semialdehyde + NAD+ + H2O (R05051, EC 1.2.1.88). Catalysed by 1-pyrroline-5-carboxylate dehydrogenase: pruA.
* L-erythro-4-Hydroxyglutamate => (4R)-4-Hydroxy-2-oxoglutarate. L-erythro-4-Hydroxyglutamate + 2-Oxoglutarate <=> (4R)-4-Hydroxy-2-oxoglutarate + L-Glutamate (R05052, EC 2.6.1.1). Catalysed by aspartate aminotransferase: HYN49_01640, HYN49_14380.
* L-1-Pyrroline-3-hydroxy-5-carboxylate => L-erythro-4-Hydroxyglutamate. L-1-Pyrroline-3-hydroxy-5-carboxylate + NAD+ + 2 H2O <=> L-erythro-4-Hydroxyglutamate + NADH + H+ (R04444, EC 1.2.1.88). Catalysed by 1-pyrroline-5-carboxylate dehydrogenase: pruA.
* L-1-Pyrroline-3-hydroxy-5-carboxylate => L-erythro-4-Hydroxyglutamate. L-1-Pyrroline-3-hydroxy-5-carboxylate + NADP+ + 2 H2O <=> L-erythro-4-Hydroxyglutamate + NADPH + H+ (R04445, EC 1.2.1.88). Catalysed by 1-pyrroline-5-carboxylate dehydrogenase: pruA.
* Peptide => L-Proline. Peptide + H2O <=> L-Proline + Peptide (R00135, EC 3.4.11.5). Catalysed by proline iminopeptidase: HYN49_12380.

Modules complete in this genome:
* Proline degradation, proline => glutamate (M00970)
* Proline metabolism (M00972)
